# Photosynthesis > photophosphorylation > cyclic electron flow

Organism: Zostera marina
Source: MapMan bin assignment (PLAZA 5.0)

Photosynthesis > photophosphorylation > cyclic electron flow > PGR5-PGRL1 complex (3):
- Zosma01g38360
- Zosma01g04540
- Zosma01g38390

Identifier: 1.1.6
Parent bin: Photosynthesis > photophosphorylation
Child terms with annotated genes: Photosynthesis > photophosphorylation > cyclic electron flow > PGR5-PGRL1 complex (3)
